Organism: Homo sapiens
Evidence: text mining, prediction, high-throughput screens or automatic expansion of pathway diagrams; not curated as such by hand

Text-mined or predicted regulation:
1. GATA1 (Erythroid transcription factor) induces transcription of [this gene product] [ENCODE-proximal, GEREDB; PMID 8413301]
2. Transcription factors without a cited paper, each regulates transcription of [this gene product]: CEBPA, EGR1, ESR1, ETS1, FOS [PAZAR, DoRothEA confidence D]; E2F4 [ARACNe-GTEx, PAZAR, ReMap, DoRothEA confidence B]; GATA2, TAL1 [ENCODE-proximal]; KLF13, MYNN, STAT2, TFDP1, ZBTB11, ZNF197 [ReMap, DoRothEA confidence D]

Target: HMBS
Identifier: P08397
Protein name: Porphobilinogen deaminase